EMBL GEMs Phenylobacterium zucineum HLK1: Amino acids and related molecules
Organism: Phenylobacterium zucineum HLK1
8 reactions and 6 genes.
The model file names no subsystems; reactions are grouped by the subsystem or pathway that their identifiers have in BiGG, VMH, KEGG or MetaCyc, so a group may be only a fragment of its pathway.

1. Acetylornithine deacetylase (ACODA_1), EC 3.5.1.14, 3.5.1.16
   N2-Acetyl-L-ornithine + H2O -> Acetate + L Ornithine  (cytosol)
   Genes: WP_012522439.1

2. Ornithine transaminase (ORNTA_1), EC 2.6.1.13
   2-Oxoglutarate + L Ornithine -> L-Glutamate + L-Glutamate 5-semialdehyde  (cytosol)
   Genes: WP_086004041.1

3. Histidinol phosphate transaminase (HSTPTr), EC 2.6.1.9
   L-Glutamate + 3-(Imidazol-4-yl)-2-oxopropyl phosphate -> 2-Oxoglutarate + H+ + L-Histidinol phosphate  (cytosol)
   Genes: WP_041373597.1

4. Dihydroxy acid dehydratase  2 3 dihydroxy 3 methylpentanoate (DHAD3)
   (R)-2,3-Dihydroxy-3-methylpentanoate -> H2O + R 2 Oxo 3 methylpentanoate  (cytosol)
   Genes: WP_012522627.1

5. Isoleucine dehydrogenase (ILEDHr), EC 1.4.1.20, 1.4.1.9
   H2O + L-Isoleucine + Nicotinamide adenine dinucleotide <-> H+ + Nicotinamide adenine dinucleotide - reduced + Ammonium + R 2 Oxo 3 methylpentanoate  (cytosol)
   Genes: WP_012521456.1

6. 5 deoxyribos 5 ylhomocysteinase (RHCYS), EC 4.4.1.21
   H2O + S-Ribosyl-L-homocysteine -> L-Homocysteine + D-Ribose  (cytosol)

7. L methionine S oxide reductase  trdrd (METSR_S1), EC 1.8.4.13, 1.8.4.14
   Reduced thioredoxin + L Methionine S oxide -> H2O + L-Methionine + Oxidized thioredoxin  (cytosol)
   Genes: WP_012520883.1

8. L methionine S oxide reductase  H2O2 (METSR_S2)
   Hydrogen peroxide + L-Methionine -> H2O + L Methionine S oxide  (cytosol)
   Genes: WP_012520883.1